A KEGG organism pathway
Organism: Intestinimonas butyriciproducens (Prokaryotes > Bacteria > Clostridia > Intestinimonas)
Derived from the reference map by orthology, which does not show that the pathway is active here.

Reactions:
  Adenylyl-[sulfur-carrier protein] => Thiocarboxy-[sulfur-carrier protein]. [Enzyme]-S-sulfanylcysteine + Adenylyl-[sulfur-carrier protein] + Reduced acceptor <=> AMP + Thiocarboxy-[sulfur-carrier protein] + [Enzyme]-cysteine + Acceptor (R07461, EC 2.8.1.4). Catalysed by tRNA uracil 4-sulfurtransferase: IB211_00336.
  Thiamin monophosphate => Thiamine. Thiamin monophosphate + H2O <=> Thiamine + Orthophosphate (R02135, EC 3.1.3.1, 3.1.3.100). Catalysed by alkaline phosphatase: IB211_02207; ribosome biogenesis GTPase / thiamine phosphate phosphatase: IB211_01631.
  Thiamine => Thiamin diphosphate. ATP + Thiamine <=> AMP + Thiamin diphosphate (R00619, EC 2.7.6.2). Catalysed by thiamine pyrophosphokinase: IB211_02281c.
  Thiamin diphosphate => Thiamin monophosphate. Thiamin diphosphate + H2O <=> Thiamin monophosphate + Orthophosphate (R00615, EC 3.6.1.-). Catalysed by ribosome biogenesis GTPase / thiamine phosphate phosphatase: IB211_01631.
  Thiamin diphosphate => Thiamin triphosphate. Thiamin diphosphate + ADP <=> Thiamin triphosphate + AMP (R11319, EC 2.7.4.3). Catalysed by adenylate kinase: IB211_03024c.
  D-Glyceraldehyde 3-phosphate + Pyruvate => 1-Deoxy-D-xylulose 5-phosphate. Pyruvate + D-Glyceraldehyde 3-phosphate <=> 1-Deoxy-D-xylulose 5-phosphate + CO2 (R05636, EC 2.2.1.7). Catalysed by 1-deoxy-D-xylulose-5-phosphate synthase: IB211_01691c.
  [Enzyme]-cysteine + L-Cysteine => [Enzyme]-S-sulfanylcysteine. [Enzyme]-cysteine + L-Cysteine <=> [Enzyme]-S-sulfanylcysteine + L-Alanine (R07460, EC 2.8.1.7). Catalysed by cysteine desulfurase: IB211_00819c, IB211_02919c.

Name of this pathway: Thiamine metabolism - Intestinimonas butyriciproducens
KEGG pathway ibu00730
Class: Metabolism > Metabolism of cofactors and vitamins
